Ligand: GDF11
Organism: Equus caballus

Receptors in cell-cell communication lists:
ACVR1B: listed by ConnectomeDB2025; inferred from the human pair; PMID 12414726
ACVR1C: listed by ConnectomeDB2025; inferred from the human pair; PMID 16845371
ACVR2A: listed by ConnectomeDB2025; inferred from the human pair; PMID 12414726, 35643319
ACVR2B: listed by ConnectomeDB2025; inferred from the human pair; PMID 12414726
TGFBR1: listed by ConnectomeDB2025; inferred from the human pair; PMID 16845371